Chromatin organisation > nucleosome remodeling > CHD chromatin remodeling activities
Chenopodium quinoa, MapMan bin assignment (PLAZA 5.0)

Identifier: 12.4.7
Parent bin: Chromatin organisation > nucleosome remodeling
Child terms with annotated genes: Chromatin organisation > nucleosome remodeling > CHD chromatin remodeling activities > CHD1-type chromatin remodeling factor (CHR5) (2); Chromatin organisation > nucleosome remodeling > CHD chromatin remodeling activities > CHD3-type chromatin remodeling factor (PKL/PKR) (4)

Chromatin organisation > nucleosome remodeling > CHD chromatin remodeling activities > CHD1-type chromatin remodeling factor (CHR5) (2):
- AUR62000174
- AUR62039837

Chromatin organisation > nucleosome remodeling > CHD chromatin remodeling activities > CHD3-type chromatin remodeling factor (PKL/PKR) (4):
- LOC110683269 (protein CHROMATIN REMODELING 4-like)
- LOC110734725 (protein CHROMATIN REMODELING 4-like)
- AUR62031587
- AUR62012463
